Organism: Syntrophaceticus schinkii. Proteins placed by automatic annotation (unreviewed entries).

Sub-pathway: isopentenyl diphosphate from 1-deoxy-D-xylulose 5-phosphate
Step 1 of 6: 1-deoxy-D-xylulose-5-phosphate reductoisomerase (EC 1.1.1.267). Genes: dxr (SSCH_100038, A0A0B7MBB8)
  2-C-methyl-D-erythritol 4-phosphate + NADP(+) = 1-deoxy-D-xylulose 5-phosphate + NADPH + H(+) [RHEA:13717]
Step 3 of 6: 4-(cytidine 5'-diphospho)-2-C-methyl-D-erythritol kinase (EC 2.7.1.148). Genes: ispE (SSCH_10011, A0A0B7MI18)
  4-CDP-2-C-methyl-D-erythritol + ATP = 4-CDP-2-C-methyl-D-erythritol 2-phosphate + ADP + H(+) [RHEA:18437]
Step 4 of 6: 2-C-methyl-D-erythritol 2,4-cyclodiphosphate synthase (EC 4.6.1.12). Genes: ispDF (SSCH_130021, A0A0B7MCR1)
  4-CDP-2-C-methyl-D-erythritol 2-phosphate = 2-C-methyl-D-erythritol 2,4-cyclic diphosphate + CMP [RHEA:23864]
Step 5 of 6: (E)-4-hydroxy-3-methylbut-2-enyl-diphosphate synthase (flavodoxin) (EC 1.17.7.3). Genes: ispG (SSCH_100035, A0A0B7MI84)
  (2E)-4-hydroxy-3-methylbut-2-enyl diphosphate + oxidized [flavodoxin] + H2O + 2 H(+) = 2-C-methyl-D-erythritol 2,4-cyclic diphosphate + reduced [flavodoxin] [RHEA:43604]

Pathway: isopentenyl diphosphate biosynthesis via DXP pathway (isoprenoid biosynthesis) in Syntrophaceticus schinkii.
